Organism: Citrus sinensis

Inferred computationally, by protein orthology, from the curated rice pathway; names of forms and residue numbers follow that pathway's proteins.

Steps:

Reaction 1: trans->(E)-beta-caryophyllene+diphosphate
FAPP => PPi + (E)-beta-caryophyllene
Location: plastid stroma
Catalysed by: orange1.1g004193m, carbon-oxygen lyase activity, acting on phosphates (EC 4.2.3)
Where:
  FAPP = 2-trans,6-trans-farnesyl diphosphate(3-)
  (E)-beta-caryophyllene = (-)-beta-caryophyllene

Members (1): orange1.1g004193m

These steps make up the pathway: Oleoresin sesquiterpene volatiles biosynthesis
Plant Reactome R-CSI-1119328; GO: sesquiterpene biosynthetic process (GO:0051762)

Parent pathway: Secondary metabolism